2-deoxy-D-ribose 1-phosphate degradation in Bombilactobacillus bombi

Class: Carbohydrate degradation. Proteins placed by automatic annotation (unreviewed entries).

Sub-pathway: D-glyceraldehyde 3-phosphate and acetaldehyde from 2-deoxy-alpha-D-ribose 1-phosphate
Step 2 of 2: deoxyribose-phosphate aldolase (EC 4.1.2.4). Genes: deoC (DS831_06445, A0A3R6YRJ0)
  2-deoxy-D-ribose 5-phosphate = D-glyceraldehyde 3-phosphate + acetaldehyde [RHEA:12821]
